A KEGG organism pathway
Organism: Bacterioplanoides sp. SCSIO 12839 (Prokaryotes > Bacteria > other Gammaproteobacteria > Bacterioplanoides)
The steps and any description are KEGG's general ones. This genome's genes are matched to them by orthology.
Only part of this genome's gene assignments is listed here.

Genes:
- cysE (KFF03_12825): serine O-acetyltransferase [K00640; EC 2.3.1.30]
- KFF03_03610: undecaprenyl-phosphate glucose phosphotransferase [K03606; EC 2.7.8.31]

This pathway is Exopolysaccharide biosynthesis - Bacterioplanoides sp. SCSIO 12839.
KEGG pathway bacz00543
Class: Metabolism > Glycan biosynthesis and metabolism

Extracellular polysaccharides or exopolysaccharides (EPS) are diverse macromolecules synthesized by microorganisms and secreted into the surrounding environment. Major parts of biofilms for bacterial communities are formed by exopolysaccharides, such as colonic acid, alginate, Psl polysaccharide, poly-N-acetyl-glucosamine and vibrio polysaccharide. Other examples of EPSs include amylovoran and stewartan in plant-pathogenic bacteria, as well as industrially used xanthan.
